Organism: Aspergillus thermomutatus. Proteins placed by automatic annotation (unreviewed entries).

Other members. Genes: CDV56_102945 (A0A397G8P4), CDV56_105342 (A0A397GAS5)

Pathway: protein neddylation (protein modification) in Aspergillus thermomutatus.
